# 30125.t000014 targets

Organism: Ricinus communis
Source: PlantRegMap
Method: promoter scan with the factor's binding motif, no further support

Genes with the motif in their promoter (547):
29933.t000045, 29206.t000001, 29813.t000050, 30128.t000266, 29682.t000019, 29908.t000148, 29930.t000025, 29805.t000058, 30068.t000007, 29705.t000003, 29780.t000041, 29729.t000095, 30174.t000265, 29726.t000099, 29726.t000146, 30147.t000029, 29842.t000016, 29841.t000153, 43280.t000002, 29629.t000089, 28327.t000009, 29739.t000191, 29933.t000030, 29680.t000089, 41777.t000002,
30170.t000661, 30147.t000560, 34613.t000003, 30055.t000065, 29840.t000028, 29669.t000052, 30155.t000022, 30190.t000385, 29801.t000124, 32226.t000002, 29933.t000031, 30131.t000411, 30075.t000021, 30024.t000049, 29966.t000012, 29889.t000181, 28327.t000008, 29670.t000004, 30170.t000394, 29676.t000047, 30190.t000290, 29647.t000033, 29600.t000015, 29631.t000026, 29702.t000007,
53869.t000002, 46825.t000001, 29872.t000007, 51433.t000003, 30010.t000023, 29005.t000008, 29648.t000073, 29807.t000008, 27828.t000004, 29890.t000004, 29848.t000059, 29876.t000012, 27464.t000003, 30170.t000607, 29929.t000114, 30160.t000004, 32382.t000002, 29825.t000022, 29736.t000007, 30027.t000020, 30056.t000005, 29868.t000001, 30024.t000005, 35311.t000001, 29644.t000003,
29900.t000063, 30128.t000258, 30170.t000156, 31218.t000001, 30174.t000423, 29597.t000009, 30155.t000023, 30116.t000016, 29852.t000013, 34613.t000001, 30131.t000099, 31745.t000002, 29684.t000016, 27717.t000004, 30223.t000004, 28883.t000025, 30100.t000008, 29577.t000011, 30006.t000008, 29686.t000005, 29912.t000222, 30185.t000029, 30756.t000002, 30147.t000752, 29929.t000043,
30190.t000536, 30178.t000024, 30147.t000253, 29848.t000144, 29747.t000043, 28193.t000013, 30152.t000039, 30756.t000003, 30128.t000444, 29908.t000090, 29703.t000078, 29702.t000008, 29333.t000029, 39796.t000001, 29835.t000022, 30169.t000169, 28647.t000001, 29382.t000003, 28226.t000009, 29732.t000012, 30138.t000081, 30128.t000027, 30131.t000377, 30027.t000045, 29900.t000004,
29797.t000020, 31465.t000001, 30027.t000046, 38850.t000001, 30064.t000005, 29739.t000028, 29813.t000003, 30131.t000197, 29681.t000059, 43540.t000003, 29864.t000050, 29610.t000013, 30157.t000020, 30136.t000002, 29738.t000039, 28065.t000005, 30190.t000124, 29648.t000094, 30008.t000039, 29883.t000042, 29682.t000018, 30226.t000014, 30113.t000009, 29953.t000016, 29907.t000004,
29841.t000142, 30147.t000742, 28909.t000003, 30005.t000039, 30147.t000740, 30055.t000003, 29734.t000006, 29263.t000001, 29912.t000060, 29411.t000003, 30076.t000088, 39284.t000001, 43471.t000001, 29848.t000099, 29848.t000243, 30014.t000006, 30174.t000318, 29889.t000043, 30148.t000089, 30561.t000001, 30147.t000207, 29830.t000072, 30054.t000044, 29654.t000004, 29801.t000039,
29900.t000040, 30169.t000082, 30076.t000136, 27538.t000011, 28226.t000045, 29692.t000015, 29976.t000020, 29726.t000172, 30198.t000025, 30204.t000030, 28842.t000010, 30147.t000806, 30099.t000048, 29680.t000026, 28320.t000069, 29804.t000051, 29648.t000072, 30183.t000038, 30170.t000288, 29830.t000003, 29703.t000087, 29927.t000025, 28320.t000065, 29686.t000023, 28592.t000003,
27798.t000001, 27704.t000006, 30190.t000017, 30170.t000261, 29780.t000063, 29863.t000007, 30128.t000048, 30190.t000089, 30170.t000099, 29929.t000024, 30204.t000070, 29904.t000059, 30147.t000141, 29644.t000010, 34145.t000001, 30072.t000040, 30066.t000005, 28833.t000002, 30184.t000002, 29983.t000175, 32319.t000001, 29002.t000005, 28206.t000006, 31618.t000003, 28883.t000029,
30174.t000217, 30152.t000026, 30190.t000010, 29782.t000001, 29577.t000012, 29970.t000013, 30152.t000006, 29584.t000014, 29762.t000028, 28470.t000006, 30131.t000191, 29841.t000060, 29736.t000083, 29931.t000007, 30174.t000456, 27666.t000001, 30094.t000019, 30170.t000491, 30078.t000071, 29701.t000018, 30169.t000417, 29790.t000011, 32445.t000001, 29669.t000017, 30169.t000351,
27798.t000023, 30143.t000033, 29616.t000001, 59166.t000001, 29328.t000001, 30076.t000191, 30078.t000088, 29629.t000036, 29957.t000012, 28166.t000043, 30138.t000238, 30099.t000102, 29756.t000023, 30128.t000221, 27960.t000002, 30147.t000405, 29737.t000005, 30131.t000418, 29815.t000013, 29975.t000003, 29132.t000003, 29883.t000088, 29962.t000003, 30190.t000012, 27893.t000003,
30009.t000007, 30170.t000353, 29792.t000002, 60451.t000001, 31102.t000001, 30147.t000076, 29589.t000064, 29428.t000011, 29439.t000004, 34823.t000002, 50114.t000001, 35249.t000001, 28649.t000006, 30170.t000542, 29647.t000119, 30098.t000032, 29929.t000250, 29841.t000041, 30174.t000256, 29801.t000029, 29885.t000003, 29405.t000005, 29739.t000118, 27810.t000028, 30174.t000139,
30170.t000691, 34613.t000002, 29986.t000039, 29080.t000008, 29637.t000013, 34306.t000001, 30131.t000106, 30147.t000032, 29929.t000101, 51309.t000004, 29596.t000009, 28637.t000001, 30073.t000001, 29739.t000134, 29250.t000009, 30131.t000259, 29736.t000020, 29942.t000017, 28072.t000002, 30111.t000023, 29705.t000004, 30170.t000666, 29854.t000039, 29749.t000001, 30138.t000223,
29916.t000029, 30190.t000561, 30128.t000482, 29344.t000001, 29889.t000119, 31181.t000002, 30005.t000071, 30076.t000029, 30131.t000283, 27758.t000002, 30147.t000788, 30131.t000042, 30170.t000420, 30153.t000010, 31004.t000001, 29981.t000029, 34786.t000001, 27613.t000026, 28355.t000004, 28333.t000021, 29842.t000010, 31618.t000002, 29967.t000003, 28452.t000002, 29681.t000015,
29646.t000050, 33363.t000001, 29794.t000050, 29848.t000042, 30190.t000581, 30561.t000003, 29822.t000042, 29904.t000096, 30168.t000003, 29769.t000001, 29827.t000148, 29889.t000066, 29726.t000156, 29354.t000001, 29637.t000016, 29684.t000021, 30170.t000207, 28609.t000004, 30171.t000009, 31624.t000001, 31112.t000001, 29970.t000020, 30147.t000678, 30170.t000146, 30128.t000483,
29929.t000286, 29912.t000276, 37160.t000001, 29842.t000024, 29657.t000004, 30099.t000089, 30005.t000038, 29950.t000010, 55077.t000001, 29610.t000015, 30131.t000072, 29842.t000011, 29889.t000085, 30099.t000041, 29739.t000165, 29724.t000003, 28166.t000001, 29337.t000005, 27568.t000009, 29711.t000011, 29839.t000005, 38042.t000001, 27766.t000003, 32901.t000001, 29729.t000081,
30205.t000011, 29983.t000120, 29669.t000012, 30041.t000011, 30066.t000007, 31301.t000001, 29773.t000001, 28166.t000017, 28065.t000006, 30089.t000035, 28226.t000025, 29929.t000300, 30170.t000101, 30162.t000012, 35956.t000001, 30004.t000010, 29634.t000013, 29887.t000014, 29943.t000008, 29682.t000032, 30170.t000356, 27446.t000016, 27810.t000009, 30190.t000495, 56151.t000001,
29762.t000017, 30170.t000733, 32382.t000004, 30225.t000012, 29915.t000014, 30208.t000008, 29973.t000006, 38781.t000001, 30055.t000080, 30171.t000012, 30075.t000052, 29720.t000003, 30073.t000109, 29908.t000167, 27887.t000002, 30076.t000183, 30170.t000559, 29763.t000005, 51023.t000001, 30128.t000428, 29648.t000020, 30288.t000001, 59930.t000002, 28833.t000001, 28455.t000019,
30170.t000226, 30171.t000017, 30204.t000052, 32382.t000001, 30169.t000238, 30170.t000105, 29842.t000083, 43877.t000001, 30174.t000506, 30170.t000682, 27533.t000003, 29964.t000005, 28885.t000004, 29854.t000047, 30143.t000038, 30068.t000161, 29836.t000001, 30170.t000206, 28196.t000009, 30169.t000298, 29739.t000170, 29923.t000031, 29726.t000186, 30169.t000240, 30147.t000346,
30076.t000002, 30068.t000115, 27985.t000005, 29640.t000005, 29917.t000075, 28485.t000002, 30055.t000100, 29005.t000007, 29841.t000154, 27866.t000007, 29832.t000005, 30106.t000031, 29848.t000008, 29706.t000084, 29790.t000014, 29912.t000178, 30147.t000267, 27847.t000001, 29613.t000013, 30026.t000031, 30190.t000186, 30190.t000216, 29496.t000002, 30170.t000460, 30162.t000001,
30065.t000023, 32949.t000002, 29751.t000088, 30756.t000001, 29844.t000042, 28644.t000016, 29758.t000022, 30075.t000022, 29816.t000024, 29635.t000021, 30170.t000639, 27914.t000017, 29080.t000002, 29912.t000018, 29751.t000051, 29912.t000031, 29908.t000043, 33092.t000003, 32265.t000001, 29904.t000158, 28179.t000021, 30170.t000332, 29929.t000229, 29910.t000041, 29743.t000002,
29822.t000057, 30174.t000069, 30174.t000455, 29709.t000056, 29983.t000184, 29840.t000016, 30073.t000061, 30190.t000463, 27887.t000003, 29701.t000030, 29908.t000014, 28657.t000004, 29991.t000002, 30190.t000452, 30190.t000465, 29660.t000032, 27887.t000001, 31181.t000001, 39127.t000001, 29835.t000025, 29990.t000024, 30136.t000048
